Proteasomal Pup-dependent pathway in Bifidobacterium stellenboschense

Class: Protein degradation. Proteins placed by automatic annotation (unreviewed entries).

Other members. Genes: BSTEL_1297 (A0A087DTC2)
